Organism: Oryza sativa Japonica Group
Source: MapMan bin assignment (MapMan store resource 541)

Pollen tube guidance (2):
LOC4324210, LOC4349258

Gamete membrane fusogen (2):
- LOC4347632 (protein HAPLESS 2-B-like)
- LOC4338255 (protein HAPLESS 2-A-like)

Gamete adhesion factor (1):
- LOC107277641 (protein GAMETE EXPRESSED 2)

Gamete interaction factor (3):
- LOC4332540 (egg cell-secreted protein 1.3)
- LOC4349877 (egg cell-secreted protein 1.2)
- LOC112937482 (egg cell-secreted protein 1.3)

Karyogamy factor (2):
- LOC4347181 (protein GAMETE EXPRESSED 1)
- LOC4344223 (protein GAMETE EXPRESSED 1)

MapMan bin: Plant reproduction > fertilization
Identifier: 28.3
Parent bin: Plant reproduction
Child terms with annotated genes: Plant reproduction > fertilization > pollen tube guidance (2); Plant reproduction > fertilization > gamete membrane fusogen (HAP2) (2); Plant reproduction > fertilization > gamete adhesion factor (GEX2) (1); Plant reproduction > fertilization > gamete interaction factor (EC1) (3); Plant reproduction > fertilization > karyogamy factor (GEX1) (2)
